Peptidoglycan recycling in Rhodobacter capsulatus SB 1003

Class: Cell wall biogenesis. Proteins placed by automatic annotation (unreviewed entries).

Member: anhydro-N-acetylmuramic acid kinase (EC 2.7.1.170). Genes: anmK (RCAP_rcc01712, D5AU18)
  1,6-anhydro-N-acetyl-beta-muramate + ATP + H2O = N-acetyl-D-muramate 6-phosphate + ADP + H(+) [RHEA:24952]
